(R)-pantothenate biosynthesis in Citrifermentans bemidjiense Bem

Class: Cofactor biosynthesis. Proteins placed by automatic annotation (unreviewed entries).

Sub-pathway: (R)-pantoate from 3-methyl-2-oxobutanoate
Step 2 of 2: 2-dehydropantoate 2-reductase (EC 1.1.1.169). Genes: panE-1 (Gbem_0788, B5EER7), panE-2 (Gbem_1422, B5EIS6)
  (R)-pantoate + NADP(+) = 2-dehydropantoate + NADPH + H(+) [RHEA:16233]
